RNA processing > organelle machinery > RNA modification > C-to-U RNA editing > PPR-type RNA editing factor activities > RNA editing factor (SEL1/PDM1)
Zostera marina, MapMan bin assignment (PLAZA 5.0)

Identifier: 16.11.3.3.4.39
Parent bin: RNA processing > organelle machinery > RNA modification > C-to-U RNA editing > PPR-type RNA editing factor activities

Genes assigned to this bin (1):
- Zosma04g19820
